C5-Branched dibasic acid metabolism - Haloquadratum walsbyi C23
KEGG pathway hwc00660
Organism: Haloquadratum walsbyi C23 (Prokaryotes > Archaea > Methanobacteriota > Haloquadratum)
Genes are placed on KEGG's reference pathway by orthology. The organism may not use every step.
Class: Metabolism > Carbohydrate metabolism

## Isoleucine biosynthesis, pyruvate => 2-oxobutanoate (module M00535, complete in this genome)
Step 1: Pyruvate => (R)-2-Methylmalate. Acetyl-CoA + Pyruvate + H2O <=> (R)-2-Methylmalate + CoA (R07399, EC 2.3.3.21). Catalysed by (R)-citramalate synthase: leuA2 (Hqrw_1326).
Step 2: (R)-2-Methylmalate <=> 2-Methylmaleate. (R)-2-Methylmalate <=> 2-Methylmaleate + H2O (R03896, EC 4.2.1.35). Catalysed by 3-isopropylmalate/(R)-2-methylmalate dehydratase large subunit: leuC (Hqrw_3056); 3-isopropylmalate/(R)-2-methylmalate dehydratase small subunit: leuD (Hqrw_3057).
Step 3: 2-Methylmaleate <=> D-erythro-3-Methylmalate. 2-Methylmaleate + H2O <=> D-erythro-3-Methylmalate (R03898, EC 4.2.1.35). Catalysed by 3-isopropylmalate/(R)-2-methylmalate dehydratase large subunit: leuC; 3-isopropylmalate/(R)-2-methylmalate dehydratase small subunit: leuD.
Step 4: D-erythro-3-Methylmalate <=> 2-Oxobutanoate. 2-Oxobutanoate + CO2 + NADH + H+ <=> D-erythro-3-Methylmalate + NAD+ (R00994, EC 1.1.1.85). Catalysed by 3-isopropylmalate dehydrogenase: leuB (Hqrw_3058).

## Further reactions
  Pyruvate => (S)-2-Acetolactate. (S)-2-Acetolactate + CO2 <=> 2 Pyruvate (R00226, EC 2.2.1.6). Catalysed by acetolactate synthase I/II/III large subunit: ilvB (Hqrw_3053); acetolactate synthase I/III small subunit: ilvN (Hqrw_3054).
  Itaconate <=> Itaconyl-CoA. ATP + Itaconate + CoA <=> ADP + Orthophosphate + Itaconyl-CoA (R02404, EC 6.2.1.5). Catalysed by succinyl-CoA synthetase alpha subunit: sucD (Hqrw_3250); succinyl-CoA synthetase beta subunit: sucC (Hqrw_3251).

## Modules complete in this genome
  Isoleucine biosynthesis, pyruvate => 2-oxobutanoate (M00535)
